Organism: Arthrobacter psychrolactophilus. Proteins placed by automatic annotation (unreviewed entries).

Sub-pathway: (R)-pantoate from 3-methyl-2-oxobutanoate
Step 1 of 2: 3-methyl-2-oxobutanoate hydroxymethyltransferase (EC 2.1.2.11). Genes: panB (CVS30_09760, A0A2V5IT99)
  (6R)-5,10-methylene-5,6,7,8-tetrahydrofolate + 3-methyl-2-oxobutanoate + H2O = 2-dehydropantoate + (6S)-5,6,7,8-tetrahydrofolate [RHEA:11824]
Step 2 of 2: 2-dehydropantoate 2-reductase (EC 1.1.1.169). Genes: CVS30_11840 (A0A2V5IVD1)
  (R)-pantoate + NADP(+) = 2-dehydropantoate + NADPH + H(+) [RHEA:16233]

Sub-pathway: beta-alanine from L-aspartate
Step 1 of 1: aspartate 1-decarboxylase (EC 4.1.1.11). Genes: panD (CVS30_07700, A0A2V5JMB0)
  L-aspartate + H(+) = beta-alanine + CO2 [RHEA:19497]

Sub-pathway: (R)-pantothenate from (R)-pantoate and beta-alanine
Step 1 of 1: pantoate--beta-alanine ligase (AMP-forming) (EC 6.3.2.1). Genes: panC (CVS30_00605, A0A2V5IV46)
  (R)-pantoate + beta-alanine + ATP = (R)-pantothenate + AMP + diphosphate + H(+) [RHEA:10912]

Pathway: (R)-pantothenate biosynthesis (cofactor biosynthesis) in Arthrobacter psychrolactophilus.
